9685 (GEMsforTrophicLevels): Pool reactions (part 1 of 2)
Organism: Felis catus
49 reactions and 17 genes.

reaction | equation | compartment | EC | gene rule | PMID
HMR_0010 | 1-acylglycerol-VLDL pool + H2O -> glycerol + fatty acid-VLDL pool | cytosol | 3.1.1.23 | ENSFCAG00000006524 or ENSFCAG00000008419 or ENSFCAG00000026204 | -
HMR_0011 | 0.5 fatty acid-chylomicron pool + 0.5 fatty acid-VLDL pool -> fatty acid-uptake pool | extracellular | - | - | -
HMR_0012 | fatty acid-uptake pool -> 0.0001 (10Z)-heptadecenoic acid + 0.0001 (11Z,14Z)-eicosadienoic acid + 0.0001 (11Z,14Z,17Z)-eicosatrienoic acid + 0.0001 (13Z)-eicosenoic acid + 0.0001 (13Z)-octadecenoic acid + 0.0001 (13Z,16Z)-docosadienoic acid + 0.0001 (4Z,7Z,10Z,13Z,16Z)-DPA + 0.0001 (6Z,9Z)-octadecadienoic acid + 0.0001 (6Z,9Z,12Z,15Z,18Z)-TPA + 0.0001 (6Z,9Z,12Z,15Z,18Z,21Z)-THA + 0.0001 (7Z)-octadecenoic acid + 0.0001 (7Z)-tetradecenoic acid + 0.0001 (9E)-tetradecenoic acid + 0.0001 (9Z,12Z,15Z,18Z)-TTA + 0.0001 (9Z,12Z,15Z,18Z,21Z)-TPA + 0.0001 10,13,16,19-docosatetraenoic acid + 0.0001 10,13,16-docosatriynoic acid + 0.0001 12,15,18,21-tetracosatetraenoic acid + 0.0001 13,16,19-docosatrienoic acid + 0.0001 7-palmitoleic acid + 0.0001 8,11-eicosadienoic acid + 0.0001 9-eicosenoic acid + 0.0001 9-heptadecylenic acid + 0.0001 adrenic acid + 0.0082 arachidonate + 0.0001 behenic acid + 0.0001 cerotic acid + 0.0001 cis-cetoleic acid + 0.0001 cis-erucic acid + 0.0001 cis-gondoic acid + 0.0001 cis-vaccenic acid + 0.0041 DHA + 0.002 dihomo-gamma-linolenate + 0.0001 DPA + 0.0001 eicosanoate + 0.0001 elaidate + 0.001 EPA + 0.0001 gamma-linolenate + 0.0001 henicosanoic acid + 0.0001 lauric acid + 0.0001 lignocerate + 0.1535 linoleate + 0.0092 linolenate + 0.0001 margaric acid + 0.0001 mead acid + 0.0338 myristic acid + 0.0001 nervonic acid + 0.0001 nonadecylic acid + 0.3837 oleate + 0.0001 omega-3-arachidonic acid + 0.3015 palmitate + 0.0522 palmitolate + 0.0001 pentadecylic acid + 0.0001 physeteric acid + 0.046 stearate + 0.0001 stearidonic acid + 0.0001 tricosanoic acid + 0.0001 tridecylic acid + 0.0001 ximenic acid | extracellular | - | - | -
HMR_0013 | HDL -> 20 cholesterol + 160 cholesterol-ester pool + HDL remnant | extracellular | 3.1.1.34 | ENSFCAG00000012161 | -
HMR_0014 | LDL -> 680 cholesterol + 1515 cholesterol-ester pool + LDL remnant | extracellular | 3.1.1.34 | ENSFCAG00000012161 | -
HMR_0477 | 2 bile-PC pool + PC-LD pool + PE-LD pool -> phospholipids extracellular pool | extracellular | - | - | -
HMR_0685 | fatty acid-LD-TG1 pool (liver tissue) -> 0.0001 (10Z)-heptadecenoic acid + 0.0001 (11Z,14Z)-eicosadienoic acid + 0.0001 (11Z,14Z,17Z)-eicosatrienoic acid + 0.0001 (13Z)-eicosenoic acid + 0.0001 (13Z)-octadecenoic acid + 0.0001 (13Z,16Z)-docosadienoic acid + 0.0001 (4Z,7Z,10Z,13Z,16Z)-DPA + 0.0001 (6Z,9Z)-octadecadienoic acid + 0.0001 (6Z,9Z,12Z,15Z,18Z)-TPA + 0.0001 (6Z,9Z,12Z,15Z,18Z,21Z)-THA + 0.0001 (7Z)-octadecenoic acid + 0.0001 (7Z)-tetradecenoic acid + 0.0001 (9E)-tetradecenoic acid + 0.0001 (9Z,12Z,15Z,18Z)-TTA + 0.0001 (9Z,12Z,15Z,18Z,21Z)-TPA + 0.0001 10,13,16,19-docosatetraenoic acid + 0.0001 10,13,16-docosatriynoic acid + 0.0001 12,15,18,21-tetracosatetraenoic acid + 0.0001 13,16,19-docosatrienoic acid + 0.0001 7-palmitoleic acid + 0.0001 8,11-eicosadienoic acid + 0.0001 9-eicosenoic acid + 0.0001 9-heptadecylenic acid + 0.0001 adrenic acid + 0.0024 arachidonate + 0.0001 behenic acid + 0.0001 cerotic acid + 0.0001 cis-cetoleic acid + 0.0001 cis-erucic acid + 0.0001 cis-gondoic acid + 0.0208 cis-vaccenic acid + 0.0005 DHA + 0.0013 dihomo-gamma-linolenate + 0.0017 DPA + 0.0001 eicosanoate + 0.0001 elaidate + 0.0013 EPA + 0.0048 gamma-linolenate + 0.0001 henicosanoic acid + 0.0001 lauric acid + 0.0001 lignocerate + 0.0741 linoleate + 0.0037 linolenate + 0.0001 margaric acid + 0.0001 mead acid + 0.0096 myristic acid + 0.0001 nervonic acid + 0.0001 nonadecylic acid + 0.122 oleate + 0.0001 omega-3-arachidonic acid + 0.64 palmitate + 0.0286 palmitolate + 0.0001 pentadecylic acid + 0.0001 physeteric acid + 0.082 stearate + 0.0028 stearidonic acid + 0.0001 tricosanoic acid + 0.0001 tridecylic acid + 0.0001 ximenic acid | cytosol | - | - | 16137923
HMR_0688 | fatty acid-LD-PC pool (liver tissue) <-> 0.0005 (10Z)-heptadecenoic acid + 0.0005 (11Z,14Z)-eicosadienoic acid + 0.0005 (11Z,14Z,17Z)-eicosatrienoic acid + 0.0005 (13Z)-eicosenoic acid + 0.0005 (13Z)-octadecenoic acid + 0.0005 (13Z,16Z)-docosadienoic acid + 0.0039 (4Z,7Z,10Z,13Z,16Z)-DPA + 0.0005 (6Z,9Z)-octadecadienoic acid + 0.0005 (6Z,9Z,12Z,15Z,18Z)-TPA + 0.0005 (6Z,9Z,12Z,15Z,18Z,21Z)-THA + 0.0005 (7Z)-octadecenoic acid + 0.0005 (7Z)-tetradecenoic acid + 0.0005 (9E)-tetradecenoic acid + 0.0005 (9Z,12Z,15Z,18Z)-TTA + 0.0005 (9Z,12Z,15Z,18Z,21Z)-TPA + 0.0005 10,13,16,19-docosatetraenoic acid + 0.0005 10,13,16-docosatriynoic acid + 0.0005 12,15,18,21-tetracosatetraenoic acid + 0.0005 13,16,19-docosatrienoic acid + 0.0005 7-palmitoleic acid + 0.0005 8,11-eicosadienoic acid + 0.0005 9-eicosenoic acid + 0.0005 9-heptadecylenic acid + 0.0011 adrenic acid + 0.0709 arachidonate + 0.0005 behenic acid + 0.0005 cerotic acid + 0.0005 cis-cetoleic acid + 0.0005 cis-erucic acid + 0.0005 cis-gondoic acid + 0.0271 cis-vaccenic acid + 0.0252 DHA + 0.0228 dihomo-gamma-linolenate + 0.0056 DPA + 0.0005 eicosanoate + 0.0005 elaidate + 0.0109 EPA + 0.0036 gamma-linolenate + 0.0005 henicosanoic acid + 0.0005 lauric acid + 0.0005 lignocerate + 0.2479 linoleate + 0.0047 linolenate + 0.0005 margaric acid + 0.0005 mead acid + 0.0054 myristic acid + 0.0005 nervonic acid + 0.0005 nonadecylic acid + 0.1143 oleate + 0.0178 omega-3-arachidonic acid + 0.2781 palmitate + 0.0105 palmitolate + 0.0005 pentadecylic acid + 0.0005 physeteric acid + 0.1271 stearate + 0.0026 stearidonic acid + 0.0005 tricosanoic acid + 0.0005 tridecylic acid + 0.0005 ximenic acid | cytosol | - | - | 16137923
HMR_0692 | fatty acid-LD-SM pool (liver tissue) <-> 0.002 (10Z)-heptadecenoic acid + 0.002 (11Z,14Z)-eicosadienoic acid + 0.002 (11Z,14Z,17Z)-eicosatrienoic acid + 0.002 (13Z)-eicosenoic acid + 0.002 (13Z)-octadecenoic acid + 0.002 (13Z,16Z)-docosadienoic acid + 0.002 (4Z,7Z,10Z,13Z,16Z)-DPA + 0.002 (6Z,9Z)-octadecadienoic acid + 0.002 (6Z,9Z,12Z,15Z,18Z)-TPA + 0.002 (6Z,9Z,12Z,15Z,18Z,21Z)-THA + 0.002 (7Z)-octadecenoic acid + 0.002 (7Z)-tetradecenoic acid + 0.002 (9E)-tetradecenoic acid + 0.002 (9Z,12Z,15Z,18Z)-TTA + 0.002 (9Z,12Z,15Z,18Z,21Z)-TPA + 0.002 10,13,16,19-docosatetraenoic acid + 0.002 10,13,16-docosatriynoic acid + 0.002 12,15,18,21-tetracosatetraenoic acid + 0.002 13,16,19-docosatrienoic acid + 0.002 7-palmitoleic acid + 0.002 8,11-eicosadienoic acid + 0.002 9-eicosenoic acid + 0.002 9-heptadecylenic acid + 0.002 adrenic acid + 0.0136 arachidonate + 0.002 behenic acid + 0.002 cerotic acid + 0.002 cis-cetoleic acid + 0.002 cis-erucic acid + 0.002 cis-gondoic acid + 0.0453 cis-vaccenic acid + 0.003 DHA + 0.002 dihomo-gamma-linolenate + 0.002 DPA + 0.002 eicosanoate + 0.002 elaidate + 0.0068 EPA + 0.002 gamma-linolenate + 0.002 henicosanoic acid + 0.002 lauric acid + 0.002 lignocerate + 0.025 linoleate + 0.0075 linolenate + 0.002 margaric acid + 0.002 mead acid + 0.011 myristic acid + 0.002 nervonic acid + 0.002 nonadecylic acid + 0.061 oleate + 0.002 omega-3-arachidonic acid + 0.557 palmitate + 0.0358 palmitolate + 0.002 pentadecylic acid + 0.002 physeteric acid + 0.138 stearate + 0.002 stearidonic acid + 0.002 tricosanoic acid + 0.002 tridecylic acid + 0.002 ximenic acid | cytosol | - | - | 16137923
Fatty acid pool formation and breakdown | fatty acid pool <-> 0.0004 (10Z)-heptadecenoic acid + 0.0004 (11Z,14Z)-eicosadienoic acid + 0.0004 (11Z,14Z,17Z)-eicosatrienoic acid + 0.0004 (13Z)-eicosenoic acid + 0.0004 (13Z)-octadecenoic acid + 0.0004 (13Z,16Z)-docosadienoic acid + 0.0038 (4Z,7Z,10Z,13Z,16Z)-DPA + 0.0004 (6Z,9Z)-octadecadienoic acid + 0.0004 (6Z,9Z,12Z,15Z,18Z)-TPA + 0.0004 (6Z,9Z,12Z,15Z,18Z,21Z)-THA + 0.0004 (7Z)-octadecenoic acid + 0.0004 (7Z)-tetradecenoic acid + 0.0004 (9E)-tetradecenoic acid + 0.0004 (9Z,12Z,15Z,18Z)-TTA + 0.0004 (9Z,12Z,15Z,18Z,21Z)-TPA + 0.0004 10,13,16,19-docosatetraenoic acid + 0.0004 10,13,16-docosatriynoic acid + 0.0004 12,15,18,21-tetracosatetraenoic acid + 0.0004 13,16,19-docosatrienoic acid + 0.0004 7-palmitoleic acid + 0.0004 8,11-eicosadienoic acid + 0.0004 9-eicosenoic acid + 0.0004 9-heptadecylenic acid + 0.0014 adrenic acid + 0.1083 arachidonate + 0.0004 behenic acid + 0.0004 cerotic acid + 0.0004 cis-cetoleic acid + 0.0004 cis-erucic acid + 0.0004 cis-gondoic acid + 0.025 cis-vaccenic acid + 0.0278 DHA + 0.0215 dihomo-gamma-linolenate + 0.0059 DPA + 0.0004 eicosanoate + 0.0004 elaidate + 0.0116 EPA + 0.0029 gamma-linolenate + 0.0004 henicosanoic acid + 0.0004 lauric acid + 0.0004 lignocerate + 0.1915 linoleate + 0.0084 linolenate + 0.0004 margaric acid + 0.0004 mead acid + 0.0133 myristic acid + 0.0004 nervonic acid + 0.0004 nonadecylic acid + 0.1545 oleate + 0.0115 omega-3-arachidonic acid + 0.222 palmitate + 0.0219 palmitolate + 0.0004 pentadecylic acid + 0.0004 physeteric acid + 0.1498 stearate + 0.0025 stearidonic acid + 0.0004 tricosanoic acid + 0.0004 tridecylic acid + 0.0004 ximenic acid | cytosol | - | - | -
HMR_0686 | fatty acid-LD-TG2 pool (liver tissue) -> 0.0001 (10Z)-heptadecenoic acid + 0.0001 (11Z,14Z)-eicosadienoic acid + 0.0001 (11Z,14Z,17Z)-eicosatrienoic acid + 0.0001 (13Z)-eicosenoic acid + 0.0001 (13Z)-octadecenoic acid + 0.0001 (13Z,16Z)-docosadienoic acid + 0.0016 (4Z,7Z,10Z,13Z,16Z)-DPA + 0.0001 (6Z,9Z)-octadecadienoic acid + 0.0001 (6Z,9Z,12Z,15Z,18Z)-TPA + 0.0001 (6Z,9Z,12Z,15Z,18Z,21Z)-THA + 0.0001 (7Z)-octadecenoic acid + 0.0001 (7Z)-tetradecenoic acid + 0.0001 (9E)-tetradecenoic acid + 0.0001 (9Z,12Z,15Z,18Z)-TTA + 0.0001 (9Z,12Z,15Z,18Z,21Z)-TPA + 0.0001 10,13,16,19-docosatetraenoic acid + 0.0001 10,13,16-docosatriynoic acid + 0.0001 12,15,18,21-tetracosatetraenoic acid + 0.0001 13,16,19-docosatrienoic acid + 0.0001 7-palmitoleic acid + 0.0001 8,11-eicosadienoic acid + 0.0001 9-eicosenoic acid + 0.0001 9-heptadecylenic acid + 0.0032 adrenic acid + 0.0521 arachidonate + 0.0001 behenic acid + 0.0001 cerotic acid + 0.0001 cis-cetoleic acid + 0.0001 cis-erucic acid + 0.0001 cis-gondoic acid + 0.0217 cis-vaccenic acid + 0.0081 DHA + 0.0023 dihomo-gamma-linolenate + 0.0018 DPA + 0.0001 eicosanoate + 0.0001 elaidate + 0.0003 EPA + 0.003 gamma-linolenate + 0.0001 henicosanoic acid + 0.0001 lauric acid + 0.0001 lignocerate + 0.281 linoleate + 0.0119 linolenate + 0.0001 margaric acid + 0.0001 mead acid + 0.0024 myristic acid + 0.0001 nervonic acid + 0.0001 nonadecylic acid + 0.4226 oleate + 0.0001 omega-3-arachidonic acid + 0.12 palmitate + 0.0229 palmitolate + 0.0001 pentadecylic acid + 0.0001 physeteric acid + 0.0384 stearate + 0.0025 stearidonic acid + 0.0001 tricosanoic acid + 0.0001 tridecylic acid + 0.0001 ximenic acid | cytosol | - | - | 16137923
HMR_0687 | fatty acid-LD-TG3 pool (liver tissue) -> 0.0001 (10Z)-heptadecenoic acid + 0.0001 (11Z,14Z)-eicosadienoic acid + 0.0001 (11Z,14Z,17Z)-eicosatrienoic acid + 0.0001 (13Z)-eicosenoic acid + 0.0001 (13Z)-octadecenoic acid + 0.0001 (13Z,16Z)-docosadienoic acid + 0.0011 (4Z,7Z,10Z,13Z,16Z)-DPA + 0.0001 (6Z,9Z)-octadecadienoic acid + 0.0001 (6Z,9Z,12Z,15Z,18Z)-TPA + 0.0001 (6Z,9Z,12Z,15Z,18Z,21Z)-THA + 0.0001 (7Z)-octadecenoic acid + 0.0001 (7Z)-tetradecenoic acid + 0.0001 (9E)-tetradecenoic acid + 0.0001 (9Z,12Z,15Z,18Z)-TTA + 0.0001 (9Z,12Z,15Z,18Z,21Z)-TPA + 0.0001 10,13,16,19-docosatetraenoic acid + 0.0001 10,13,16-docosatriynoic acid + 0.0001 12,15,18,21-tetracosatetraenoic acid + 0.0001 13,16,19-docosatrienoic acid + 0.0001 7-palmitoleic acid + 0.0001 8,11-eicosadienoic acid + 0.0001 9-eicosenoic acid + 0.0001 9-heptadecylenic acid + 0.0022 adrenic acid + 0.0264 arachidonate + 0.0001 behenic acid + 0.0001 cerotic acid + 0.0001 cis-cetoleic acid + 0.0001 cis-erucic acid + 0.0001 cis-gondoic acid + 0.0194 cis-vaccenic acid + 0.0221 DHA + 0.0141 dihomo-gamma-linolenate + 0.0038 DPA + 0.0001 eicosanoate + 0.0001 elaidate + 0.0035 EPA + 0.0081 gamma-linolenate + 0.0001 henicosanoic acid + 0.0001 lauric acid + 0.0001 lignocerate + 0.278 linoleate + 0.0023 linolenate + 0.0001 margaric acid + 0.0001 mead acid + 0.003 myristic acid + 0.0001 nervonic acid + 0.0001 nonadecylic acid + 0.4519 oleate + 0.0001 omega-3-arachidonic acid + 0.0849 palmitate + 0.014 palmitolate + 0.0001 pentadecylic acid + 0.0001 physeteric acid + 0.0584 stearate + 0.0026 stearidonic acid + 0.0001 tricosanoic acid + 0.0001 tridecylic acid + 0.0001 ximenic acid | cytosol | - | - | 16137923
HMR_0689 | fatty acid-LD-PE pool (liver tissue) -> 0.0005 (10Z)-heptadecenoic acid + 0.0005 (11Z,14Z)-eicosadienoic acid + 0.0005 (11Z,14Z,17Z)-eicosatrienoic acid + 0.0005 (13Z)-eicosenoic acid + 0.0005 (13Z)-octadecenoic acid + 0.0005 (13Z,16Z)-docosadienoic acid + 0.0052 (4Z,7Z,10Z,13Z,16Z)-DPA + 0.0005 (6Z,9Z)-octadecadienoic acid + 0.0005 (6Z,9Z,12Z,15Z,18Z)-TPA + 0.0005 (6Z,9Z,12Z,15Z,18Z,21Z)-THA + 0.0005 (7Z)-octadecenoic acid + 0.0005 (7Z)-tetradecenoic acid + 0.0005 (9E)-tetradecenoic acid + 0.0005 (9Z,12Z,15Z,18Z)-TTA + 0.0005 (9Z,12Z,15Z,18Z,21Z)-TPA + 0.0005 10,13,16,19-docosatetraenoic acid + 0.0005 10,13,16-docosatriynoic acid + 0.0005 12,15,18,21-tetracosatetraenoic acid + 0.0005 13,16,19-docosatrienoic acid + 0.0005 7-palmitoleic acid + 0.0005 8,11-eicosadienoic acid + 0.0005 9-eicosenoic acid + 0.0005 9-heptadecylenic acid + 0.0007 adrenic acid + 0.2125 arachidonate + 0.0005 behenic acid + 0.0005 cerotic acid + 0.0005 cis-cetoleic acid + 0.0005 cis-erucic acid + 0.0005 cis-gondoic acid + 0.0285 cis-vaccenic acid + 0.0459 DHA + 0.0411 dihomo-gamma-linolenate + 0.0067 DPA + 0.0005 eicosanoate + 0.0005 elaidate + 0.0221 EPA + 0.0011 gamma-linolenate + 0.0005 henicosanoic acid + 0.0005 lauric acid + 0.0005 lignocerate + 0.1312 linoleate + 0.0166 linolenate + 0.0005 margaric acid + 0.0005 mead acid + 0.0319 myristic acid + 0.0005 nervonic acid + 0.0005 nonadecylic acid + 0.0619 oleate + 0.0163 omega-3-arachidonic acid + 0.1243 palmitate + 0.0327 palmitolate + 0.0005 pentadecylic acid + 0.0005 physeteric acid + 0.1983 stearate + 0.0025 stearidonic acid + 0.0005 tricosanoic acid + 0.0005 tridecylic acid + 0.0005 ximenic acid | cytosol | - | - | 16137923
HMR_0690 | fatty acid-LD-PS pool (liver tissue) -> 0.0005 (10Z)-heptadecenoic acid + 0.0005 (11Z,14Z)-eicosadienoic acid + 0.0005 (11Z,14Z,17Z)-eicosatrienoic acid + 0.0005 (13Z)-eicosenoic acid + 0.0005 (13Z)-octadecenoic acid + 0.0005 (13Z,16Z)-docosadienoic acid + 0.0055 (4Z,7Z,10Z,13Z,16Z)-DPA + 0.0005 (6Z,9Z)-octadecadienoic acid + 0.0005 (6Z,9Z,12Z,15Z,18Z)-TPA + 0.0005 (6Z,9Z,12Z,15Z,18Z,21Z)-THA + 0.0005 (7Z)-octadecenoic acid + 0.0005 (7Z)-tetradecenoic acid + 0.0005 (9E)-tetradecenoic acid + 0.0005 (9Z,12Z,15Z,18Z)-TTA + 0.0005 (9Z,12Z,15Z,18Z,21Z)-TPA + 0.0005 10,13,16,19-docosatetraenoic acid + 0.0005 10,13,16-docosatriynoic acid + 0.0005 12,15,18,21-tetracosatetraenoic acid + 0.0005 13,16,19-docosatrienoic acid + 0.0005 7-palmitoleic acid + 0.0005 8,11-eicosadienoic acid + 0.0005 9-eicosenoic acid + 0.0005 9-heptadecylenic acid + 0.0043 adrenic acid + 0.2005 arachidonate + 0.0005 behenic acid + 0.0005 cerotic acid + 0.0005 cis-cetoleic acid + 0.0005 cis-erucic acid + 0.0005 cis-gondoic acid + 0.0131 cis-vaccenic acid + 0.0931 DHA + 0.0089 dihomo-gamma-linolenate + 0.0329 DPA + 0.0005 eicosanoate + 0.0005 elaidate + 0.0286 EPA + 0.0011 gamma-linolenate + 0.0005 henicosanoic acid + 0.0005 lauric acid + 0.0005 lignocerate + 0.0177 linoleate + 0.0035 linolenate + 0.0005 margaric acid + 0.0005 mead acid + 0.0055 myristic acid + 0.0005 nervonic acid + 0.0005 nonadecylic acid + 0.0323 oleate + 0.0174 omega-3-arachidonic acid + 0.0337 palmitate + 0.0058 palmitolate + 0.0005 pentadecylic acid + 0.0005 physeteric acid + 0.4731 stearate + 0.0025 stearidonic acid + 0.0005 tricosanoic acid + 0.0005 tridecylic acid + 0.0005 ximenic acid | cytosol | - | - | 16137923
HMR_0691 | fatty acid-LD-PI pool (liver tissue) -> 0.0005 (10Z)-heptadecenoic acid + 0.0005 (11Z,14Z)-eicosadienoic acid + 0.0005 (11Z,14Z,17Z)-eicosatrienoic acid + 0.0005 (13Z)-eicosenoic acid + 0.0005 (13Z)-octadecenoic acid + 0.0005 (13Z,16Z)-docosadienoic acid + 0.0124 (4Z,7Z,10Z,13Z,16Z)-DPA + 0.0005 (6Z,9Z)-octadecadienoic acid + 0.0005 (6Z,9Z,12Z,15Z,18Z)-TPA + 0.0005 (6Z,9Z,12Z,15Z,18Z,21Z)-THA + 0.0005 (7Z)-octadecenoic acid + 0.0005 (7Z)-tetradecenoic acid + 0.0005 (9E)-tetradecenoic acid + 0.0005 (9Z,12Z,15Z,18Z)-TTA + 0.0005 (9Z,12Z,15Z,18Z,21Z)-TPA + 0.0005 10,13,16,19-docosatetraenoic acid + 0.0005 10,13,16-docosatriynoic acid + 0.0005 12,15,18,21-tetracosatetraenoic acid + 0.0005 13,16,19-docosatrienoic acid + 0.0005 7-palmitoleic acid + 0.0005 8,11-eicosadienoic acid + 0.0005 9-eicosenoic acid + 0.0005 9-heptadecylenic acid + 0.0031 adrenic acid + 0.2118 arachidonate + 0.0005 behenic acid + 0.0005 cerotic acid + 0.0005 cis-cetoleic acid + 0.0005 cis-erucic acid + 0.0005 cis-gondoic acid + 0.0266 cis-vaccenic acid + 0.0269 DHA + 0.0228 dihomo-gamma-linolenate + 0.0101 DPA + 0.0005 eicosanoate + 0.0005 elaidate + 0.0043 EPA + 0.0012 gamma-linolenate + 0.0005 henicosanoic acid + 0.0005 lauric acid + 0.0005 lignocerate + 0.0678 linoleate + 0.0019 linolenate + 0.0005 margaric acid + 0.0005 mead acid + 0.0056 myristic acid + 0.0005 nervonic acid + 0.0005 nonadecylic acid + 0.136 oleate + 0.0179 omega-3-arachidonic acid + 0.0678 palmitate + 0.0053 palmitolate + 0.0005 pentadecylic acid + 0.0005 physeteric acid + 0.3553 stearate + 0.0027 stearidonic acid + 0.0005 tricosanoic acid + 0.0005 tridecylic acid + 0.0005 ximenic acid | cytosol | - | - | 16137923
HMR_1185 | 4(R)-hydroxy-dodec-(6Z)-enoate + CoA -> (2E)-dodecenoyl-CoA + H+ + O2 | mitochondria | - | - | -
HMR_1227 | 4(S)-hydroxy-dodec-(6Z)-enoate + CoA -> (2E)-dodecenoyl-CoA + H+ + O2 | mitochondria | - | - | -
HMR_5233 | HDL remnant -> 2 apoA1 + 30 H+ + 90 PC-LD pool + 25 PE-LD pool + 30 PS-LD pool + 75 SM pool | lysosome | - | - | -
HMR_5234 | 2 apoA1 + 20 cholesterol + 160 cholesterol-ester pool + 30 H+ + 90 PC-LD pool + 25 PE-LD pool + 30 PS-LD pool + 75 SM pool -> HDL | endoplasmic reticulum | - | - | -
HMR_5238 | LDL remnant -> 25 2-lysolecithin pool + apoB100 + 110 CDP-diacylglycerol-LD-PI pool + 220 H+ + 425 PC-LD pool + 30 PE-LD pool + 160 SM pool | lysosome | - | - | -
HMR_5239 | 25 2-lysolecithin pool + apoB100 + 110 CDP-diacylglycerol-LD-PI pool + 680 cholesterol + 1515 cholesterol-ester pool + 220 H+ + 425 PC-LD pool + 30 PE-LD pool + 160 SM pool -> LDL | endoplasmic reticulum | - | - | -
HMR_5243 | VLDL remnant -> 165 2-lysolecithin pool + apoB100 + 7 apoE + 500 cholesterol + 1645 cholesterol-ester pool + H+ + 2165 PC-LD pool + 185 PE-LD pool + PI pool + 755 SM pool | lysosome | - | - | -
cholesterol-ester pool formation and breakdown | cholesterol-ester pool <-> 0.0004 cholesterol-ester-10,13,16,19-docosa + 0.0004 cholesterol-ester-10,13,16-docosa + 0.0004 cholesterol-ester-10-hepta + 0.0004 cholesterol-ester-11,14,17-eico + 0.0004 cholesterol-ester-11,14-eicosa + 0.0004 cholesterol-ester-11-docose + 0.0004 cholesterol-ester-11-eico + 0.0004 cholesterol-ester-12,15,18,21-tetracosa + 0.0004 cholesterol-ester-13,16,19-doco + 0.0004 cholesterol-ester-13,16-docosa + 0.0004 cholesterol-ester-13-docose + 0.0004 cholesterol-ester-13-eicose + 0.0004 cholesterol-ester-13-octade + 0.0004 cholesterol-ester-15-tetra + 0.0278 cholesterol-ester-4,7,10,13,16,19-doco + 0.0038 cholesterol-ester-4,7,10,13,16-docosa + 0.0116 cholesterol-ester-5,8,11,14,17-eico + 0.0004 cholesterol-ester-5,8,11-eico + 0.0004 cholesterol-ester-5-tetra + 0.0004 cholesterol-ester-6,9,12,15,18,21-tetra + 0.0004 cholesterol-ester-6,9,12,15,18-tetraco + 0.0025 cholesterol-ester-6,9,12,15-octa + 0.0004 cholesterol-ester-6,9-octa + 0.0059 cholesterol-ester-7,10,13,16,19-docosa + 0.0014 cholesterol-ester-7,10,13,16-docosa + 0.0004 cholesterol-ester-7-hexa + 0.0004 cholesterol-ester-7-octade + 0.0004 cholesterol-ester-7-tetrade + 0.0115 cholesterol-ester-8,11,14,17-eico + 0.0004 cholesterol-ester-8,11-eico + 0.0004 cholesterol-ester-9,12,15,18,21-tetra + 0.0004 cholesterol-ester-9,12,15,18-tetraco + 0.0004 cholesterol-ester-9-eicose + 0.0004 cholesterol-ester-9-heptade + 0.0004 cholesterol-ester-9-octa + 0.0004 cholesterol-ester-9-tetrade + 0.1083 cholesterol-ester-arach + 0.025 cholesterol-ester-cis-vac + 0.0215 cholesterol-ester-dihomo-gamma + 0.0004 cholesterol-ester-docosa + 0.0004 cholesterol-ester-eico + 0.0029 cholesterol-ester-gamma-lin + 0.0004 cholesterol-ester-heneico + 0.0004 cholesterol-ester-hepta + 0.0004 cholesterol-ester-hexacosa + 0.0004 cholesterol-ester-hexecose + 0.0004 cholesterol-ester-laur + 0.1915 cholesterol-ester-lin + 0.0084 cholesterol-ester-linolen + 0.0133 cholesterol-ester-myrist + 0.0004 cholesterol-ester-nanode + 0.1545 cholesterol-ester-ol + 0.222 cholesterol-ester-palm + 0.0219 cholesterol-ester-palmn + 0.0004 cholesterol-ester-penta + 0.1498 cholesterol-ester-stea + 0.0004 cholesterol-ester-tetraco + 0.0004 cholesterol-ester-trico + 0.0004 cholesterol-ester-tridec | lysosome | - | - | -
HMR_5244 | 165 2-lysolecithin pool + apoB100 + 7 apoE + 500 cholesterol + 1645 cholesterol-ester pool + H+ + 2165 PC-LD pool + 185 PE-LD pool + PI pool + 755 SM pool + 10385 TAG-VLDL pool -> VLDL | endoplasmic reticulum | - | - | -
HMR_5247 | chylomicron remnant -> 2-lysolecithin pool + apoB48 + apoE + 2 cholesterol + 3 cholesterol-ester pool + 2 H+ + PC-LD pool + PE-LD pool + PI pool + PS-LD pool + SM pool + 90 TAG-chylomicron pool | lysosome | - | - | -
HMR_5257 | fatty acid-LD-PC pool (liver tissue) -> 0.0005 (10Z)-heptadecenoic acid + 0.0005 (11Z,14Z)-eicosadienoic acid + 0.0005 (11Z,14Z,17Z)-eicosatrienoic acid + 0.0005 (13Z)-eicosenoic acid + 0.0005 (13Z)-octadecenoic acid + 0.0005 (13Z,16Z)-docosadienoic acid + 0.0039 (4Z,7Z,10Z,13Z,16Z)-DPA + 0.0005 (6Z,9Z)-octadecadienoic acid + 0.0005 (6Z,9Z,12Z,15Z,18Z)-TPA + 0.0005 (6Z,9Z,12Z,15Z,18Z,21Z)-THA + 0.0005 (7Z)-octadecenoic acid + 0.0005 (7Z)-tetradecenoic acid + 0.0005 (9E)-tetradecenoic acid + 0.0005 (9Z,12Z,15Z,18Z)-TTA + 0.0005 (9Z,12Z,15Z,18Z,21Z)-TPA + 0.0005 10,13,16,19-docosatetraenoic acid + 0.0005 10,13,16-docosatriynoic acid + 0.0005 12,15,18,21-tetracosatetraenoic acid + 0.0005 13,16,19-docosatrienoic acid + 0.0005 7-palmitoleic acid + 0.0005 8,11-eicosadienoic acid + 0.0005 9-eicosenoic acid + 0.0005 9-heptadecylenic acid + 0.0011 adrenic acid + 0.0709 arachidonate + 0.0005 behenic acid + 0.0005 cerotic acid + 0.0005 cis-cetoleic acid + 0.0005 cis-erucic acid + 0.0005 cis-gondoic acid + 0.0271 cis-vaccenic acid + 0.0252 DHA + 0.0228 dihomo-gamma-linolenate + 0.0056 DPA + 0.0005 eicosanoate + 0.0005 elaidate + 0.0109 EPA + 0.0036 gamma-linolenate + 0.0005 henicosanoic acid + 0.0005 lauric acid + 0.0005 lignocerate + 0.2479 linoleate + 0.0047 linolenate + 0.0005 margaric acid + 0.0005 mead acid + 0.0054 myristic acid + 0.0005 nervonic acid + 0.0005 nonadecylic acid + 0.1143 oleate + 0.0178 omega-3-arachidonic acid + 0.2781 palmitate + 0.0105 palmitolate + 0.0005 pentadecylic acid + 0.0005 physeteric acid + 0.1271 stearate + 0.0026 stearidonic acid + 0.0005 tricosanoic acid + 0.0005 tridecylic acid + 0.0005 ximenic acid | endoplasmic reticulum | - | - | 16137923
Fatty acid pool formation and breakdown | fatty acid pool <-> 0.0004 (10Z)-heptadecenoic acid + 0.0004 (11Z,14Z)-eicosadienoic acid + 0.0004 (11Z,14Z,17Z)-eicosatrienoic acid + 0.0004 (13Z)-eicosenoic acid + 0.0004 (13Z)-octadecenoic acid + 0.0004 (13Z,16Z)-docosadienoic acid + 0.0038 (4Z,7Z,10Z,13Z,16Z)-DPA + 0.0004 (6Z,9Z)-octadecadienoic acid + 0.0004 (6Z,9Z,12Z,15Z,18Z)-TPA + 0.0004 (6Z,9Z,12Z,15Z,18Z,21Z)-THA + 0.0004 (7Z)-octadecenoic acid + 0.0004 (7Z)-tetradecenoic acid + 0.0004 (9E)-tetradecenoic acid + 0.0004 (9Z,12Z,15Z,18Z)-TTA + 0.0004 (9Z,12Z,15Z,18Z,21Z)-TPA + 0.0004 10,13,16,19-docosatetraenoic acid + 0.0004 10,13,16-docosatriynoic acid + 0.0004 12,15,18,21-tetracosatetraenoic acid + 0.0004 13,16,19-docosatrienoic acid + 0.0004 7-palmitoleic acid + 0.0004 8,11-eicosadienoic acid + 0.0004 9-eicosenoic acid + 0.0004 9-heptadecylenic acid + 0.0014 adrenic acid + 0.1083 arachidonate + 0.0004 behenic acid + 0.0004 cerotic acid + 0.0004 cis-cetoleic acid + 0.0004 cis-erucic acid + 0.0004 cis-gondoic acid + 0.025 cis-vaccenic acid + 0.0278 DHA + 0.0215 dihomo-gamma-linolenate + 0.0059 DPA + 0.0004 eicosanoate + 0.0004 elaidate + 0.0116 EPA + 0.0029 gamma-linolenate + 0.0004 henicosanoic acid + 0.0004 lauric acid + 0.0004 lignocerate + 0.1915 linoleate + 0.0084 linolenate + 0.0004 margaric acid + 0.0004 mead acid + 0.0133 myristic acid + 0.0004 nervonic acid + 0.0004 nonadecylic acid + 0.1545 oleate + 0.0115 omega-3-arachidonic acid + 0.222 palmitate + 0.0219 palmitolate + 0.0004 pentadecylic acid + 0.0004 physeteric acid + 0.1498 stearate + 0.0025 stearidonic acid + 0.0004 tricosanoic acid + 0.0004 tridecylic acid + 0.0004 ximenic acid | endoplasmic reticulum | - | - | -
HMR_9022 | TAG-extraction -> 0.5 TAG-chylomicron pool + 0.5 TAG-VLDL pool | extracellular | - | - | -
1-acylglycerol-3-phosphate pool formation and breakdown | 1-acylglycerol-3P pool <-> 0.0004 1-acylglycerol-3P-10,13,16,19-doco + 0.0004 1-acylglycerol-3P-10,13,16-docosa + 0.0004 1-acylglycerol-3P-10-heptade + 0.0004 1-acylglycerol-3P-11,14,17-eico + 0.0004 1-acylglycerol-3P-11,14-eicosa + 0.0004 1-acylglycerol-3P-11-docose + 0.0004 1-acylglycerol-3P-11-eico + 0.0004 1-acylglycerol-3P-12,15,18,21-tetra + 0.0004 1-acylglycerol-3P-13,16,19-doco + 0.0004 1-acylglycerol-3P-13,16-docosa + 0.0004 1-acylglycerol-3P-13-docose + 0.0004 1-acylglycerol-3P-13-eicose + 0.0004 1-acylglycerol-3P-13-octade + 0.0004 1-acylglycerol-3P-15-tetra + 0.0278 1-acylglycerol-3P-4,7,10,13,16,19-doco + 0.0038 1-acylglycerol-3P-4,7,10,13,16-docosa + 0.0116 1-acylglycerol-3P-5,8,11,14,17-eico + 0.0004 1-acylglycerol-3P-5,8,11-eico + 0.0004 1-acylglycerol-3P-5-tetrade + 0.0004 1-acylglycerol-3P-6,9,12,15,18,21-tetra + 0.0004 1-acylglycerol-3P-6,9,12,15,18-tetraco + 0.0025 1-acylglycerol-3P-6,9,12,15-octa + 0.0004 1-acylglycerol-3P-6,9-octa + 0.0059 1-acylglycerol-3P-7,10,13,16,19-docosa + 0.0014 1-acylglycerol-3P-7,10,13,16-docosa + 0.0004 1-acylglycerol-3P-7-hexade + 0.0004 1-acylglycerol-3P-7-octade + 0.0004 1-acylglycerol-3P-7-tetrade + 0.0115 1-acylglycerol-3P-8,11,14,17-eico + 0.0004 1-acylglycerol-3P-8,11-eico + 0.0004 1-acylglycerol-3P-9,12,15,18,21-tetra + 0.0004 1-acylglycerol-3P-9,12,15,18-tetraco + 0.0004 1-acylglycerol-3P-9-eicose + 0.0004 1-acylglycerol-3P-9-heptade + 0.0004 1-acylglycerol-3P-9-octade + 0.0004 1-acylglycerol-3P-9-tetrade + 0.1083 1-acylglycerol-3P-arach + 0.025 1-acylglycerol-3P-cis-vac + 0.0215 1-acylglycerol-3P-dihomo-gamma + 0.0004 1-acylglycerol-3P-docosa + 0.0004 1-acylglycerol-3P-eico + 0.0029 1-acylglycerol-3P-gamma-lin + 0.0004 1-acylglycerol-3P-heneico + 0.0004 1-acylglycerol-3P-heptade + 0.0004 1-acylglycerol-3P-hexacosa + 0.0004 1-acylglycerol-3P-hexecose + 0.0004 1-acylglycerol-3P-laur + 0.1915 1-acylglycerol-3P-lin + 0.0084 1-acylglycerol-3P-linolen + 0.0133 1-acylglycerol-3P-myrist + 0.0004 1-acylglycerol-3P-nanode + 0.1545 1-acylglycerol-3P-ol + 0.222 1-acylglycerol-3P-palm + 0.0219 1-acylglycerol-3P-palmn + 0.0004 1-acylglycerol-3P-pentade + 0.1498 1-acylglycerol-3P-stea + 0.0004 1-acylglycerol-3P-tetraco + 0.0004 1-acylglycerol-3P-trico + 0.0004 1-acylglycerol-3P-tridec | cytosol | - | - | -
HMR_0555 | 0.0001 1-acylglycerol-3P-10,13,16,19-doco + 0.0001 1-acylglycerol-3P-10,13,16-docosa + 0.0001 1-acylglycerol-3P-10-heptade + 0.0001 1-acylglycerol-3P-11,14,17-eico + 0.0001 1-acylglycerol-3P-11,14-eicosa + 0.0001 1-acylglycerol-3P-11-docose + 0.0001 1-acylglycerol-3P-11-eico + 0.0001 1-acylglycerol-3P-12,15,18,21-tetra + 0.0001 1-acylglycerol-3P-13,16,19-doco + 0.0001 1-acylglycerol-3P-13,16-docosa + 0.0001 1-acylglycerol-3P-13-docose + 0.0001 1-acylglycerol-3P-13-eicose + 0.0001 1-acylglycerol-3P-13-octade + 0.0001 1-acylglycerol-3P-15-tetra + 0.0005 1-acylglycerol-3P-4,7,10,13,16,19-doco + 0.0001 1-acylglycerol-3P-4,7,10,13,16-docosa + 0.0013 1-acylglycerol-3P-5,8,11,14,17-eico + 0.0001 1-acylglycerol-3P-5,8,11-eico + 0.0001 1-acylglycerol-3P-5-tetrade + 0.0001 1-acylglycerol-3P-6,9,12,15,18,21-tetra + 0.0001 1-acylglycerol-3P-6,9,12,15,18-tetraco + 0.0028 1-acylglycerol-3P-6,9,12,15-octa + 0.0001 1-acylglycerol-3P-6,9-octa + 0.0017 1-acylglycerol-3P-7,10,13,16,19-docosa + 0.0001 1-acylglycerol-3P-7,10,13,16-docosa + 0.0286 1-acylglycerol-3P-7-hexade + 0.0001 1-acylglycerol-3P-7-octade + 0.0001 1-acylglycerol-3P-7-tetrade + 0.0001 1-acylglycerol-3P-8,11,14,17-eico + 0.0001 1-acylglycerol-3P-8,11-eico + 0.0001 1-acylglycerol-3P-9,12,15,18,21-tetra + 0.0001 1-acylglycerol-3P-9,12,15,18-tetraco + 0.0001 1-acylglycerol-3P-9-eicose + 0.0001 1-acylglycerol-3P-9-heptade + 0.0001 1-acylglycerol-3P-9-octade + 0.0001 1-acylglycerol-3P-9-tetrade + 0.0024 1-acylglycerol-3P-arach + 0.0208 1-acylglycerol-3P-cis-vac + 0.0013 1-acylglycerol-3P-dihomo-gamma + 0.0001 1-acylglycerol-3P-docosa + 0.0001 1-acylglycerol-3P-eico + 0.0048 1-acylglycerol-3P-gamma-lin + 0.0001 1-acylglycerol-3P-heneico + 0.0001 1-acylglycerol-3P-heptade + 0.0001 1-acylglycerol-3P-hexacosa + 0.0001 1-acylglycerol-3P-hexecose + 0.0001 1-acylglycerol-3P-laur + 0.0741 1-acylglycerol-3P-lin + 0.0037 1-acylglycerol-3P-linolen + 0.0096 1-acylglycerol-3P-myrist + 0.0001 1-acylglycerol-3P-nanode + 0.122 1-acylglycerol-3P-ol + 0.64 1-acylglycerol-3P-palm + 0.0001 1-acylglycerol-3P-palmn + 0.0001 1-acylglycerol-3P-pentade + 0.082 1-acylglycerol-3P-stea + 0.0001 1-acylglycerol-3P-tetraco + 0.0001 1-acylglycerol-3P-trico + 0.0001 1-acylglycerol-3P-tridec -> 1-acylglycerol-3P-LD-TG1 pool (liver tissue) | cytosol | - | - | 16137923
HMR_0556 | 0.0005 1-acylglycerol-3P-10,13,16,19-doco + 0.0005 1-acylglycerol-3P-10,13,16-docosa + 0.0005 1-acylglycerol-3P-10-heptade + 0.0005 1-acylglycerol-3P-11,14,17-eico + 0.0005 1-acylglycerol-3P-11,14-eicosa + 0.0005 1-acylglycerol-3P-11-docose + 0.0005 1-acylglycerol-3P-11-eico + 0.0005 1-acylglycerol-3P-12,15,18,21-tetra + 0.0005 1-acylglycerol-3P-13,16,19-doco + 0.0005 1-acylglycerol-3P-13,16-docosa + 0.0005 1-acylglycerol-3P-13-docose + 0.0005 1-acylglycerol-3P-13-eicose + 0.0005 1-acylglycerol-3P-13-octade + 0.0005 1-acylglycerol-3P-15-tetra + 0.0252 1-acylglycerol-3P-4,7,10,13,16,19-doco + 0.0039 1-acylglycerol-3P-4,7,10,13,16-docosa + 0.0109 1-acylglycerol-3P-5,8,11,14,17-eico + 0.0005 1-acylglycerol-3P-5,8,11-eico + 0.0005 1-acylglycerol-3P-5-tetrade + 0.0005 1-acylglycerol-3P-6,9,12,15,18,21-tetra + 0.0005 1-acylglycerol-3P-6,9,12,15,18-tetraco + 0.0026 1-acylglycerol-3P-6,9,12,15-octa + 0.0005 1-acylglycerol-3P-6,9-octa + 0.0056 1-acylglycerol-3P-7,10,13,16,19-docosa + 0.0011 1-acylglycerol-3P-7,10,13,16-docosa + 0.0105 1-acylglycerol-3P-7-hexade + 0.0005 1-acylglycerol-3P-7-octade + 0.0005 1-acylglycerol-3P-7-tetrade + 0.0178 1-acylglycerol-3P-8,11,14,17-eico + 0.0005 1-acylglycerol-3P-8,11-eico + 0.0005 1-acylglycerol-3P-9,12,15,18,21-tetra + 0.0005 1-acylglycerol-3P-9,12,15,18-tetraco + 0.0005 1-acylglycerol-3P-9-eicose + 0.0005 1-acylglycerol-3P-9-heptade + 0.0005 1-acylglycerol-3P-9-octade + 0.0005 1-acylglycerol-3P-9-tetrade + 0.0709 1-acylglycerol-3P-arach + 0.0271 1-acylglycerol-3P-cis-vac + 0.0228 1-acylglycerol-3P-dihomo-gamma + 0.0005 1-acylglycerol-3P-docosa + 0.0005 1-acylglycerol-3P-eico + 0.0036 1-acylglycerol-3P-gamma-lin + 0.0005 1-acylglycerol-3P-heneico + 0.0005 1-acylglycerol-3P-heptade + 0.0005 1-acylglycerol-3P-hexacosa + 0.0005 1-acylglycerol-3P-hexecose + 0.0005 1-acylglycerol-3P-laur + 0.2479 1-acylglycerol-3P-lin + 0.0047 1-acylglycerol-3P-linolen + 0.0054 1-acylglycerol-3P-myrist + 0.0005 1-acylglycerol-3P-nanode + 0.1143 1-acylglycerol-3P-ol + 0.2781 1-acylglycerol-3P-palm + 0.0005 1-acylglycerol-3P-palmn + 0.0005 1-acylglycerol-3P-pentade + 0.1271 1-acylglycerol-3P-stea + 0.0005 1-acylglycerol-3P-tetraco + 0.0005 1-acylglycerol-3P-trico + 0.0005 1-acylglycerol-3P-tridec -> 1-acylglycerol-3P-LD-PC pool (liver tissue) | cytosol | - | - | 16137924
HMR_0557 | 0.0005 1-acylglycerol-3P-10,13,16,19-doco + 0.0005 1-acylglycerol-3P-10,13,16-docosa + 0.0005 1-acylglycerol-3P-10-heptade + 0.0005 1-acylglycerol-3P-11,14,17-eico + 0.0005 1-acylglycerol-3P-11,14-eicosa + 0.0005 1-acylglycerol-3P-11-docose + 0.0005 1-acylglycerol-3P-11-eico + 0.0005 1-acylglycerol-3P-12,15,18,21-tetra + 0.0005 1-acylglycerol-3P-13,16,19-doco + 0.0005 1-acylglycerol-3P-13,16-docosa + 0.0005 1-acylglycerol-3P-13-docose + 0.0005 1-acylglycerol-3P-13-eicose + 0.0005 1-acylglycerol-3P-13-octade + 0.0005 1-acylglycerol-3P-15-tetra + 0.0459 1-acylglycerol-3P-4,7,10,13,16,19-doco + 0.0052 1-acylglycerol-3P-4,7,10,13,16-docosa + 0.0221 1-acylglycerol-3P-5,8,11,14,17-eico + 0.0005 1-acylglycerol-3P-5,8,11-eico + 0.0005 1-acylglycerol-3P-5-tetrade + 0.0005 1-acylglycerol-3P-6,9,12,15,18,21-tetra + 0.0005 1-acylglycerol-3P-6,9,12,15,18-tetraco + 0.0025 1-acylglycerol-3P-6,9,12,15-octa + 0.0005 1-acylglycerol-3P-6,9-octa + 0.0067 1-acylglycerol-3P-7,10,13,16,19-docosa + 0.0007 1-acylglycerol-3P-7,10,13,16-docosa + 0.0327 1-acylglycerol-3P-7-hexade + 0.0005 1-acylglycerol-3P-7-octade + 0.0005 1-acylglycerol-3P-7-tetrade + 0.0163 1-acylglycerol-3P-8,11,14,17-eico + 0.0005 1-acylglycerol-3P-8,11-eico + 0.0005 1-acylglycerol-3P-9,12,15,18,21-tetra + 0.0005 1-acylglycerol-3P-9,12,15,18-tetraco + 0.0005 1-acylglycerol-3P-9-eicose + 0.0005 1-acylglycerol-3P-9-heptade + 0.0005 1-acylglycerol-3P-9-octade + 0.0005 1-acylglycerol-3P-9-tetrade + 0.2125 1-acylglycerol-3P-arach + 0.0285 1-acylglycerol-3P-cis-vac + 0.0411 1-acylglycerol-3P-dihomo-gamma + 0.0005 1-acylglycerol-3P-docosa + 0.0005 1-acylglycerol-3P-eico + 0.0011 1-acylglycerol-3P-gamma-lin + 0.0005 1-acylglycerol-3P-heneico + 0.0005 1-acylglycerol-3P-heptade + 0.0005 1-acylglycerol-3P-hexacosa + 0.0005 1-acylglycerol-3P-hexecose + 0.0005 1-acylglycerol-3P-laur + 0.1312 1-acylglycerol-3P-lin + 0.0166 1-acylglycerol-3P-linolen + 0.0319 1-acylglycerol-3P-myrist + 0.0005 1-acylglycerol-3P-nanode + 0.0619 1-acylglycerol-3P-ol + 0.1243 1-acylglycerol-3P-palm + 0.0005 1-acylglycerol-3P-palmn + 0.0005 1-acylglycerol-3P-pentade + 0.1983 1-acylglycerol-3P-stea + 0.0005 1-acylglycerol-3P-tetraco + 0.0005 1-acylglycerol-3P-trico + 0.0005 1-acylglycerol-3P-tridec -> 1-acylglycerol-3P-LD-PE pool (liver tissue) | cytosol | - | - | 16137925